# Coenzyme metabolism > tetrahydrofolate metabolism > tetrahydrofolate deformylase (PURU)

Organism: Trochodendron aralioides
Source: MapMan bin assignment (PLAZA 5.0)

Genes assigned to this bin (1):
- TAR629G1092

Identifier: 7.5.9
Parent bin: Coenzyme metabolism > tetrahydrofolate metabolism
